# Proteasome - Thermothelomyces thermophilus
KEGG pathway mtm03050
Organism: Thermothelomyces thermophilus (Eukaryotes > Fungi > Ascomycetes > Sordariomycetes)
The steps and any description are KEGG's general ones. This genome's genes are matched to them by orthology.
Class: Genetic Information Processing > Folding, sorting and degradation

[Genes]
* MYCTH_2144800: hypothetical protein [K03033]
* MYCTH_2294886: hypothetical protein [K06693]
* MYCTH_2313931: hypothetical protein [K03035]
* MYCTH_2312284: hypothetical protein [K03036]
* MYCTH_2306439: hypothetical protein [K03037]
* MYCTH_2084627: hypothetical protein [K03038]
* MYCTH_2309273: hypothetical protein [K03039]
* MYCTH_2050660: hypothetical protein [K03030]
* MYCTH_109876: hypothetical protein [K10881]
* MYCTH_2313806: hypothetical protein [K03029]
* MYCTH_2298906: hypothetical protein [K03028]
* MYCTH_2308377: hypothetical protein [K03032]
* MYCTH_2294698: hypothetical protein [K06691]
* MYCTH_2295098: hypothetical protein [K03061]
* MYCTH_2301817: hypothetical protein [K03062]
* MYCTH_2084256: hypothetical protein [K03066]
* MYCTH_2076503: hypothetical protein [K03064]
* MYCTH_2298487: hypothetical protein [K03065]
* MYCTH_2095260: hypothetical protein [K03063]
* MYCTH_108304: hypothetical protein [K06699]
* MYCTH_2302907: hypothetical protein [K02730; EC 3.4.25.1]
* MYCTH_112442: hypothetical protein [K02726; EC 3.4.25.1]
* MYCTH_2306141: hypothetical protein [K02728; EC 3.4.25.1]
* MYCTH_2133968: hypothetical protein [K02731; EC 3.4.25.1]
* MYCTH_2299195: hypothetical protein [K02729; EC 3.4.25.1]
* MYCTH_2301275: hypothetical protein [K02725; EC 3.4.25.1]
* MYCTH_2313535: hypothetical protein [K02727; EC 3.4.25.1]
* MYCTH_2308969: hypothetical protein [K02738; EC 3.4.25.1]
* MYCTH_2136659: hypothetical protein [K02739; EC 3.4.25.1]
* MYCTH_2055659: hypothetical protein [K02735; EC 3.4.25.1]
* MYCTH_2301064: hypothetical protein [K02734; EC 3.4.25.1]
* MYCTH_2296370: hypothetical protein [K02737; EC 3.4.25.1]
* MYCTH_2296573: hypothetical protein [K02732; EC 3.4.25.1]
* MYCTH_2095925: hypothetical protein [K11599]
